Hydrogen sulfide biosynthesis in Brevibacillus gelatini

Class: Sulfur metabolism. Proteins placed by automatic annotation (unreviewed entries).

Sub-pathway: sulfite from sulfate
Step 1 of 3: sulfate adenylyltransferase (EC 2.7.7.4). Genes: sat (EDM57_13670, A0A3M8AYN7), sat (EDM57_11610, A0A3M8B0J9)
  sulfate + ATP + H(+) = adenosine 5'-phosphosulfate + diphosphate [RHEA:18133]
Step 2 of 3: adenylyl-sulfate kinase (EC 2.7.1.25). Genes: cysC (EDM57_13675, A0A3M8AXA1)
  adenosine 5'-phosphosulfate + ATP = 3'-phosphoadenylyl sulfate + ADP + H(+) [RHEA:24152]
